EMBL GEMs Lacinutrix venerupis DOK2 8: Lysine biosynthesis
Organism: Lacinutrix venerupis DOK2 8
4 reactions and 3 genes.
The model file names no subsystems; reactions are grouped by the subsystem or pathway that their identifiers have in BiGG, VMH, KEGG or MetaCyc, so a group may be only a fragment of its pathway.

1. Dihydrodipicolinate reductase (NADH) reversible, EC 1.3.1.26
   2,3-Dihydrodipicolinate + H+ + NADH <-> NAD+ + 2,3,4,5-Tetrahydrodipicolinate  (cytosol)
   Genes: WP_076733689.1

2. L-2,3,4,5-tetrahydrodipicolinate N2-acetyltransferase, EC 2.3.1.89
   Acetyl-CoA + H2O + 2,3,4,5-Tetrahydrodipicolinate -> CoA + N-Acetyl-L-2-amino-6-oxopimelate  (cytosol)
   Genes: WP_076731537.1

3. E N-acetyl-L,L-diaminopimelate aminotransferase, EC 2.6.1.-
   L-Glutamate + N-Acetyl-L-2-amino-6-oxopimelate <-> 2-Oxoglutarate + N6-Acetyl-LL-2,6-diaminoheptanedioate  (cytosol)
   Genes: WP_076734200.1

4. N-acetyl-L,L-diaminopimelate deacetylase, EC 3.5.1.47
   H2O + N6-Acetyl-LL-2,6-diaminoheptanedioate <-> LL-2,6-Diaminoheptanedioate + Acetate  (cytosol)